L-homocysteine biosynthesis in Methylogaea oryzae

Class: Amino-acid biosynthesis. Proteins placed by automatic annotation (unreviewed entries).

Sub-pathway: L-homocysteine from S-adenosyl-L-homocysteine
Step 1 of 1: adenosylhomocysteinase (EC 3.13.2.1). Genes: ahcY (MoryE10_27630, A0A8D4VR29)
  S-adenosyl-L-homocysteine + H2O = L-homocysteine + adenosine [RHEA:21708]
